One subsystem of AGORA2 Bacteroides stercoris ERR1203945, a genome-scale metabolic model of Bacteroides stercoris ERR1203945, version 2.01: 5 reactions and 6 genes.

- 4-hydroxyphenylacetate + ATP + CoA <-> AMP + 4-Hydroxyphenylacetyl-CoA + Diphosphate in the cytosol. phenylacetate-CoA ligase (hydroxyphenylacetate) (EC 6.2.1.-), no gene assigned.
- 3-(4-hydroxyphenyl)pyruvate + CoA + Oxidized ferredoxin + H+ <-> CO2 + Reduced ferredoxin + 4-Hydroxyphenylacetyl-CoA in the cytosol. indolepyruvate ferredoxin oxidoreductase (hydroxyphenylpyvurate) (EC 1.2.7.8), no gene assigned.
- NAD+ + Prephenate -> 3-(4-hydroxyphenyl)pyruvate + CO2 + NADH in the cytosol. prephenate dehydrogenase (EC 1.3.1.12), encoded by ERR1203945.contigs.RAST.CDS.2956.
- 2-Oxoglutarate + L-tyrosine <-> 3-(4-hydroxyphenyl)pyruvate + L-glutamate in the cytosol. Tyrosine Transaminase (EC 2.6.1.1, 2.6.1.5, 2.6.1.57, 2.6.1.9), encoded by (ERR1203945.contigs.RAST.CDS.38 or ERR1203945.contigs.RAST.CDS.1023 or ERR1203945.contigs.RAST.CDS.2958 or ERR1203945.contigs.RAST.CDS.769) or ERR1203945.contigs.RAST.CDS.2958 or (ERR1203945.contigs.RAST.CDS.3395 and unknown gene).
- NADP+ + Prephenate -> 3-(4-hydroxyphenyl)pyruvate + CO2 + NADPH in the cytosol. PrephenateNADP+ oxidoreductase(decarboxylating) (EC 1.3.1.13), encoded by ERR1203945.contigs.RAST.CDS.2956.

Subsystem: Tyrosine metabolism